One subsystem of AGORA2 Brevibacterium senegalense JC43, a genome-scale metabolic model of Brevibacterium senegalense JC43, version 2.01: 11 reactions and 24 genes.

1. acyl-CoA dehydrogenase (hexanoyl-CoA), EC 1.3.8.1
   H+ + trans-Hex-2-enoyl-CoA + NADH <=> Hexanoyl-CoA (n-C6:0CoA) + NAD+  (cytosol)
   Genes: HGBR_RS14820 or HGBR_RS12480 or HGBR_RS06405 or HGBR_RS10765 or HGBR_RS02210
   MetaNetX MNXR413

2. (R)-3-Hydroxybutanoate:NAD+ oxidoreductase, EC 1.1.1.30
   (R)-3-hydroxybutyrate + NAD+ <=> Acetoacetate + H+ + NADH  (cytosol)
   Genes: HGBR_RS12485
   MetaNetX MNXR943

3. R R butanediol dehydrogenase, EC 1.1.1.4
   R R 2 3 Butanediol + NAD+ <=> (R)-Acetoin + H+ + NADH  (cytosol)
   Genes: HGBR_RS11785
   MetaNetX MNXR79587

4. Hydroxymethylglutaryl-CoA lyase, EC 4.1.3.4
   Hydroxymethylglutaryl-CoA => Acetoacetate + Acetyl-CoA  (cytosol)
   Genes: HGBR_RS08095 or HGBR_RS12075 or HGBR_RS11620
   MetaNetX MNXR2984

5. malate decarboxylating oxidoreductase (decarboxylating), EC 1.1.1.83
   D-Malate + NAD+ => CO2 + NADH + Pyruvate  (cytosol)
   Genes: HGBR_RS07530 and HGBR_RS07530
   MetaNetX MNXR3382

6. acetoacetyl-CoA reductase reversible
   Acetoacetyl-CoA + H+ + NADPH => (S)-3-hydroxybutanoyl-CoA(4-) + NADP+  (cytosol)
   Genes: HGBR_RS17310 or HGBR_RS00485

7. (S)-3-Hydroxybutanoyl-coa[c] 3-epimerase, EC 5.1.2.3
   (S)-3-hydroxybutanoyl-CoA(4-) <=> (R)-3-hydroxybutanoyl-CoA(4-)  (cytosol)
   Genes: HGBR_RS14790 or HGBR_RS04495
   MetaNetX MNXR6494

8. (S,S)-Butane-2,3-diol:NAD+ oxidoreductase, EC 1.1.1.76
   (S,S)-2,3-Butanediol + NAD+ <=> (S)-Acetoin + H+ + NADH  (cytosol)
   Genes: HGBR_RS11785
   MetaNetX MNXR7182

9. succinate-semialdehyde dehydrogenase (NAD), reversible, EC 1.2.1.16, 1.2.1.24
   H2O + NAD+ + Succinic semialdehyde <=> 2 H+ + NADH + Succinate  (cytosol)
   Genes: HGBR_RS04100
   MetaNetX MNXR4909

10. acyl-CoA dehydrogenase (butanoyl-CoA), EC 1.3.8.1
   crotonoyl-CoA(4-) + H+ + NADH <=> Butanoyl-CoA + NAD+  (cytosol)
   Genes: (HGBR_RS12480 or HGBR_RS14820 or HGBR_RS10765 or HGBR_RS06405 or HGBR_RS02210) or (HGBR_RS06400 or HGBR_RS06810 or HGBR_RS03540 or HGBR_RS06745 or HGBR_RS09780 or HGBR_RS13645 or HGBR_RS04180)
   MetaNetX MNXR410

11. acyl-CoA dehydrogenase (butanoyl-CoA)
   Butanoyl-CoA + FAD => crotonoyl-CoA(4-) + FADH2  (cytosol)
   Genes: HGBR_RS11635

Subsystem: Butanoate metabolism